Tetrahydrofolylpolyglutamate biosynthesis in Rhinocladiella mackenziei CBS 650.93

Class: Cofactor biosynthesis. Proteins placed by automatic annotation (unreviewed entries).

Member: tetrahydrofolate synthase (EC 6.3.2.17). Genes: Z518_10619 (A0A0D2I3Z2)
  (6S)-5,6,7,8-tetrahydrofolyl-(gamma-L-Glu)(n) + L-glutamate + ATP = (6S)-5,6,7,8-tetrahydrofolyl-(gamma-L-Glu)(n+1) + ADP + phosphate + H(+) [RHEA:10580]
Other members. Genes: Z518_02796 (A0A0D2JFR2)
